Ether lipid metabolism - Streptomyces collinus
KEGG pathway sci00565
Organism: Streptomyces collinus (Prokaryotes > Bacteria > Actinomycetota > Streptomyces)
Genes are placed on KEGG's reference pathway by orthology. The organism may not use every step.
Only part of this genome's gene assignments is listed here.
Class: Metabolism > Lipid metabolism

Reactions
O-1-Alk-1-enyl-2-acyl-sn-glycero-3-phosphoethanolamine => 1-Alkenyl-2-acylglycerol. O-1-Alk-1-enyl-2-acyl-sn-glycero-3-phosphoethanolamine + H2O <=> 1-Alkenyl-2-acylglycerol + Ethanolamine phosphate (R07381, EC 3.1.4.3). Catalysed by phospholipase C: B446_30530.
Acylglycerone phosphate => O-Alkylglycerone phosphate. Acylglycerone phosphate + Long-chain alcohol <=> O-Alkylglycerone phosphate + Long-chain acid anion (R04311, EC 2.5.1.26). Catalysed by alkyldihydroxyacetonephosphate synthase: B446_03400.
